XMP biosynthesis via de novo pathway in Leptospira bandrabouensis

Class: Purine metabolism. Proteins placed by automatic annotation (unreviewed entries).

Sub-pathway: XMP from IMP
Step 1 of 1: IMP dehydrogenase (EC 1.1.1.205). Genes: guaB (EHR08_16740, A0A6H3NTN6)
  IMP + NAD(+) + H2O = XMP + NADH + H(+) [RHEA:11708]
